Inositol phosphate metabolism - Candidatus Nitrososphaera gargensis
KEGG pathway nga00562
Organism: Candidatus Nitrososphaera gargensis (Prokaryotes > Archaea > Nitrososphaerota > Nitrososphaera)
Derived from the reference map by orthology, which does not show that the pathway is active here.
Class: Metabolism > Carbohydrate metabolism

Reactions:
1D-myo-Inositol 3-phosphate => myo-Inositol. 1D-myo-Inositol 3-phosphate + H2O <=> myo-Inositol + Orthophosphate (R01187, EC 3.1.3.25). Catalysed by myo-inositol-1(or 4)-monophosphatase: Ngar_c32550.
Inositol 1-phosphate => myo-Inositol. Inositol 1-phosphate + H2O <=> myo-Inositol + Orthophosphate (R01185, EC 3.1.3.25). Catalysed by myo-inositol-1(or 4)-monophosphatase: Ngar_c32550.
Glycerone phosphate => D-Glyceraldehyde 3-phosphate. D-Glyceraldehyde 3-phosphate <=> Glycerone phosphate (R01015, EC 5.3.1.1). Catalysed by triosephosphate isomerase (TIM): tpiA (Ngar_c02940).
myo-Inositol 4-phosphate => myo-Inositol. myo-Inositol 4-phosphate + H2O <=> myo-Inositol + Orthophosphate (R01186, EC 3.1.3.25). Catalysed by myo-inositol-1(or 4)-monophosphatase: Ngar_c32550.
D-Glucose 6-phosphate <=> 1D-myo-Inositol 3-phosphate (R07324, EC 5.5.1.4). Catalysed by myo-inositol-1-phosphate synthase: ino1 (Ngar_c19060), Ngar_c21650.
